Archaeal ribosomal proteins in Candidatus Thorarchaeota archaeon bin27

Genome GCA_020348985.1 (Asgardarchaeota); 32 of 33 orthologous groups present.

- Rpl7Ae, Ribosomal protein L7Ae (RNA K-turn-binding protein) (COG1358): JSW61_13710 (UCE10007.1, 123 aa)
- RPP1A, Ribosomal protein L12E/L44/L45/RPP1/RPP2 (COG2058): JSW61_02495 (UCE10818.1, 102 aa)
- RPL13, Ribosomal protein L13E (COG4352): JSW61_12875 (UCE09847.1, 147 aa)
- RPL14A, Ribosomal protein L14E/L6E/L27E (COG2163): JSW61_05130 (UCE11320.1, 93 aa)
- RPL15A, Ribosomal protein L15E (COG1632): JSW61_01135 (UCE10559.1, 193 aa)
- RPL18A, Ribosomal protein L18E (COG1727): JSW61_13690 (UCE10003.1, 120 aa)
- RPL19A, Ribosomal protein L19E (COG2147): JSW61_05050 (UCE11305.1, 149 aa)
- RPL20A, Ribosomal protein L20A (L18A) (COG2157): JSW61_02550 (UCE10829.1, 81 aa)
- RPL21A, Ribosomal protein L21E (COG2139): JSW61_10770 (UCE09440.1, 98 aa)
- RPL24A, Ribosomal protein L24E (COG2075): JSW61_13720 (UCE10009.1, 66 aa)
- RPL30E, Ribosomal protein L30E (COG1911): JSW61_00995 (UCE10532.1, 97 aa)
- RPL31A, Ribosomal protein L31E (COG2097): JSW61_02560 (UCE10831.1, 137 aa)
- Rpl32e, Ribosomal protein L32E (COG1717): JSW61_05045 (UCE11304.1, 270 aa)
- RPL34A, Ribosomal protein L34E (COG2174): JSW61_05120 (UCE11318.1, 89 aa)
- Rpl35A, Ribosomal protein L35AE/L33A (COG2451): JSW61_06740 (UCE11622.1, 129 aa)
- RPL43A, Ribosomal protein L37AE/L43A (COG1997): JSW61_05470 (UCE11383.1, 144 aa)
- RPL37A, Ribosomal protein L37E (COG2126): JSW61_10830 (UCE09451.1, 62 aa)
- RPL39, Ribosomal protein L39E (COG2167): JSW61_02565 (UCE10832.1, 51 aa)
- RPL40A, Ribosomal protein L40E (COG1552): JSW61_10715 (UCE09431.1, 51 aa)
- RPL42A, Ribosomal protein L44E (COG1631): JSW61_01990 (UCE10727.1, 93 aa)
- RPS3A, Ribosomal protein S3AE (COG1890): JSW61_00120 (UCE10365.1, 217 aa)
- RPS4A, Ribosomal protein S4E (COG1471): JSW61_05020 (UCE11301.1, 250 aa)
- RPS6A, Ribosomal protein S6E (S10) (COG2125): JSW61_08675 (UCE09056.1, 127 aa)
- RPS8A, Ribosomal protein S8E (COG2007): JSW61_06835 (UCE11641.1, 125 aa)
- RPS19A, Ribosomal protein S19E (S16A) (COG2238): JSW61_02575 (UCE10834.1, 150 aa)
- RPS24A, Ribosomal protein S24E (COG2004): JSW61_08650 (UCE09052.1, 98 aa)
- RPS25, Ribosomal protein S25e (COG4901): JSW61_09565 (UCE09216.1, 306 aa)
- RPS26B, Ribosomal protein S26e (COG4830): JSW61_12790 (UCE09831.1, 94 aa)
- RPS27ae, Ribosomal protein S27AE (COG1998): JSW61_08645 (UCE09051.1, 52 aa)
- RPS27A, Ribosomal protein S27E (COG2051): JSW61_01995 (UCE10728.1, 66 aa)
- RPS28A, Ribosomal protein S28E/S33 (COG2053): JSW61_13715 (UCE10008.1, 76 aa)
- RPS30, Ribosomal protein S30 (COG4919): JSW61_08800 (UCE09078.1, 53 aa)
Not found in this genome: RPS17A (COG1383)
